EMBL GEMs Kushneria avicenniae DSM 23439, a genome-scale metabolic model of Kushneria avicenniae DSM 23439: subsystems with one or two reactions
The model file names no subsystems; reactions are grouped by the subsystem or pathway that their identifiers have in BiGG, VMH, KEGG or MetaCyc, so a group may be only a fragment of its pathway.

Benzoate degradation
1. 3-oxoadipyl-CoA thiolase (3OXCOAT), EC 2.3.1.174
   Coenzyme A + 3-Oxoadipyl-CoA -> Acetyl-CoA + Succinyl-CoA  (cytosol)
   Genes: WP_090133188.1

Urea cycle and metabolism of amino groups
1. 4-Aminobutyraldehyde:NAD+ oxidoreductase (4ABUTD), EC 1.2.1.3
   4-Aminobutanal + H2O + Nicotinamide adenine dinucleotide phosphate -> 4-Aminobutanoate + 2 H+ + Nicotinamide adenine dinucleotide phosphate - reduced  (cytosol)
   Genes: WP_090134134.1 or WP_090134152.1

Tyrosine metabolism
1. 4 carboxy 2 hydroxymuconate 6 semialdehyde dehydrogenase (4C2HM6SADH), EC 1.2.1.60
   H2O + Nicotinamide adenine dinucleotide + 2-Hydroxy-5-carboxymethylmuconate-Semialdehyde -> 2 H+ + Nicotinamide adenine dinucleotide - reduced + 5-Carboxymethyl-2-hydroxymuconate  (cytosol)
2. 2-hydroxyhepta-2,4-diene-1,7-dioate isomerase (HHDDI)
   2-Hydroxyhepta-2-4-dienedioate <-> 2-Oxohept-3-ene-1,7-dioate  (cytosol)
   Genes: WP_090135000.1

IMP Biosynthesis
1. Phosphoribosylaminoimidazole carboxylase (AIRCr), EC 4.1.1.21
   5-amino-1-(5-phospho-D-ribosyl)imidazole + CO2 <-> 5-amino-1-(5-phospho-D-ribosyl)imidazole-4-carboxylate + H+  (cytosol)
   Genes: WP_090131003.1 and WP_090131946.1

Stickland Reaction
1. D-alanine transaminase (ALATA_D), EC 2.6.1.21
   2-Oxoglutarate + D-Alanine <-> D-Glutamate + Pyruvate  (cytosol)
   Genes: WP_090134913.1

Redox Metabolism
1. Peroxidase (multiple substrates) (PRDX), EC 1.11.1.7
   Hydrogen peroxide + Methanol -> Formaldehyde + 2 H2O  (cytosol)
   Genes: WP_090134742.1
2. Aldehyde dehydrogenase  formaldehyde  NAD (ALDD1), EC 1.2.1.46
   Formaldehyde + H2O + Nicotinamide adenine dinucleotide -> Formate + 2 H+ + Nicotinamide adenine dinucleotide - reduced  (cytosol)
   Genes: WP_090133599.1

Urea cycle/amino group metabolism
1. Arginase (ARGN), EC 3.5.3.1
   L-Arginine + H2O -> Ornithine + Urea  (cytosol)
   Genes: WP_090133087.1

Glycine, serine and threonine metabolism
1. Betaine-aldehyde dehydrogenase (BETALDHx), EC 1.2.1.8
   Betaine aldehyde + H2O + Nicotinamide adenine dinucleotide -> Glycine betaine + 2 H+ + Nicotinamide adenine dinucleotide - reduced  (cytosol)
   Genes: WP_090135407.1 or WP_090135700.1
2. SER AL (SER_AL), EC 4.3.1.19
   L-Serine -> H+ + Pyruvate + Ammonia  (cytosol)
   Genes: WP_090132426.1

Alternate Carbon and Nitrogen source, Amines and Polyamines Metabolism
1. Betaine-aldehyde dehydrogenase (BETALDHy), EC 1.2.1.8
   Betaine aldehyde + H2O + Nicotinamide adenine dinucleotide phosphate -> Glycine betaine + 2 H+ + Nicotinamide adenine dinucleotide phosphate - reduced  (cytosol)
   Genes: WP_090135407.1 or WP_090135700.1
2. CHOLINE-SULFATASE-RXN (CHOLSH), EC 3.1.6.6
   H2O + Choline sulfate -> Choline + H+ + Sulfate  (cytosol)
   Genes: WP_090130637.1

Aromatic Compound degradation
1. Benzoylsuccinyl-CoA thiolase (BSCT)
   Coenzyme A + 4 H+ + O-Succinylbenzoyl-CoA <-> Succinyl-CoA + Benzoyl-CoA  (cytosol)
2. Succinyl:benzoate CoA transferase (SUCBZT1)
   4 H+ + Succinyl-CoA + Benzoate <-> Succinate + Benzoyl-CoA  (cytosol)

Butanoate metabolism
1. R R  butanediol dehydrogenase (BTDD_RR), EC 1.1.1.4
   Nicotinamide adenine dinucleotide + R R 2 3 Butanediol <-> H+ + Nicotinamide adenine dinucleotide - reduced + R Acetoin  (cytosol)
   Genes: WP_090135592.1
2. HCO3 equilibration reaction (HCO3E), EC 4.2.1.1
   CO2 + H2O <-> H+ + Bicarbonate  (cytosol)
   Genes: WP_090129843.1 or WP_090133018.1 (can also be spontaneous)

Transport, ABC system
1. Choline sulfate ABC transporter (CHOLSabc)
   ATP [cytosol] + H2O [cytosol] + Choline sulfate [periplasm] -> ADP [cytosol] + H+ [cytosol] + Phosphate [cytosol] + Choline sulfate [cytosol]

Putative Transporters
1. Cyanate transport via proton symport (CYNTt2)
   Cyanate [extracellular space] + H+ [extracellular space] -> Cyanate [cytosol] + H+ [cytosol]
   Genes: WP_090136269.1

Purine metabolism
1. Deoxyguanosine kinase (DGNSK), EC 2.7.1.113, 2.7.1.145, 2.7.1.74
   ATP + Deoxyguanosine -> ADP + DGMP + H+  (cytosol)
2. Gnnuc (GNNUC), EC 3.2.2.8
   Guanosine + H2O -> Guanine + D-Ribose  (cytosol)
   Genes: WP_090129793.1

UTP/CTP de novo Synthesis
1. DHORD3, EC 1.3.3.1
   (S)-Dihydroorotate + Menaquinone 6 <-> Orotate + Menaquinol 6  (cytosol)

Riboflavin metabolism
1. GTP cyclohydrolase II (GTPCII)
   GTP + 3 H2O -> Formate + 2 H+ + Diphosphate + 2 5 Diamino 6 hydroxy 4 5 phosphoribosylamino pyrimidine  (cytosol)
   Genes: WP_090131538.1 or WP_090132350.1
2. Diaminohydroxyphosphoribosylaminopyrimidine deaminase (DHPPDA)
   H+ + H2O + 2 5 Diamino 6 hydroxy 4 5 phosphoribosylamino pyrimidine -> 5-Amino-6-(5'-phosphoribosylamino)uracil + Ammonium  (cytosol)
   Genes: WP_090130609.1 or WP_090131536.1

Fatty Acid Degradation
1. Fatty acid  CoA ligase  tetradecanoate (FACOAL140)
   ATP + Coenzyme A + Tetradecanoate (n-C14:0) -> AMP + Diphosphate + Tetradecanoyl-CoA (n-C14:0CoA)  (cytosol)
   Genes: WP_090135102.1

Fatty Acid Metabolism
1. FAO10
   ATP + 9 Coenzyme A + 7 Flavin adenine dinucleotide oxidized + 8 H2O + 8 Nicotinamide adenine dinucleotide + Octadecenoate (n-C18:1) -> 9 Acetyl-CoA + AMP + 7 Flavin adenine dinucleotide reduced + 8 H+ + 8 Nicotinamide adenine dinucleotide - reduced + Diphosphate  (cytosol)
2. Malonyl-CoA Decarboxylase cytoplasmic (MCD), EC 4.1.1.9
   H+ + Malonyl-CoA -> Acetyl-CoA + CO2  (cytosol)
   Genes: WP_090134812.1

Methane metabolism
1. Formate dehydrogenase (FDH), EC 1.2.1.2
   Formate + Nicotinamide adenine dinucleotide -> CO2 + Nicotinamide adenine dinucleotide - reduced  (cytosol)
   Genes: WP_090133060.1 or (WP_090134829.1 and WP_090135039.1) or (WP_090135563.1 and WP_090135566.1 and WP_090135568.1)

Energy Metabolism
1. Quinon:iron(III) oxidoreductase (FERIRDe)
   2 Fe3+ [extracellular space] + Ubiquinol [cytosol] -> 2 Fe2+ [extracellular space] + 2 H+ [extracellular space] + Ubiquinone [cytosol]

Membrane bioenergetics
1. FMN reductase  NADPH dependent (FMNRy)
   FMN + H+ + Nicotinamide adenine dinucleotide phosphate - reduced -> Nicotinamide adenine dinucleotide phosphate + Flavin mononucleotide reduced  (cytosol)
2. Nitrate reductase (NTR3B)
   2 H+ [cytosol] + Nitrate [cytosol] + Menaquinol 7 [cytosol] -> H2O [cytosol] + Nitrite [cytosol] + 2 H+ [extracellular space] + Menaquinone 7 [cytosol]

Galactose metabolism
1. Galactose 1 phosphate uridylyltransferase (GALT), EC 2.7.7.64
   Alpha-D-Galactose 1-phosphate + H+ + UTP <-> Diphosphate + UDPgalactose  (cytosol)

Membrane Metabolism
1. GGLUCT2
   5 L Glutamyl L alanine -> L-Alanine + 5-Oxoproline  (cytosol)

Glucan Metabolism
1. Glucan hydrolysis by beta-1,4- and beta-1,3 glucosidase (GLS)
   3 H2O + Beta-1,3/1,4-glucan (Barley, n=4, Glc beta1->3,4 Glc) -> 4 D-Glucose  (cytosol)
   Genes: WP_090135708.1
2. Glucan hydrolysis by beta-1,4- and beta-1,3 glucosidase (GLS2)
   5 H2O + Beta-1,3/1,4-glucan (Barley, n=6, Glc beta1->3,4 Glc) -> 6 D-Glucose  (cytosol)
   Genes: WP_090135708.1

Terpenoid backbone biosynthesis
1. Hydroxymethylglutaryl-CoA lyase (HMGL), EC 4.1.3.4
   Hydroxymethylglutaryl CoA -> Acetoacetate + Acetyl-CoA  (cytosol)
   Genes: WP_090132461.1

Channel-type facilitator
1. Potassium transport out via proton antiport (Kt3r)
   Potassium [cytosol] + H+ [extracellular space] -> H+ [cytosol] + Potassium [extracellular space]
   Genes: WP_090133470.1 or WP_090133472.1 or WP_090133476.1 or WP_090133478.1 or WP_090133479.1 or WP_090133483.1

Laminarine Metabolism
1. Laminaribiase (LMN2)
   H2O + Laminaribiose -> 2 D-Glucose  (cytosol)
   Genes: WP_090135708.1

Polyprenyl Metabolism
1. 2C-methyl-D-erythritol 2,4 cyclodiphosphate dehydratase (MECDPDH)
   2-C-methyl-D-erythritol 2,4-cyclodiphosphate + H+ -> 1-hydroxy-2-methyl-2-(E)-butenyl 4-diphosphate + H2O  (cytosol)
   Genes: WP_090134092.1

Inositol phosphate metabolism
1. Myo Inositol 1 phosphate synthase (MI1PS), EC 5.5.1.4
   D-Glucose 6-phosphate -> 1D-myo-Inositol 1-phosphate  (cytosol)

1 2 Propanediol Catabolism
1. Methylmalonate-semialdehyde dehydrogenase (propanol) (MMSAD2), EC 1.2.1.87
   Coenzyme A + Nicotinamide adenine dinucleotide + Propanal <-> H+ + Nicotinamide adenine dinucleotide - reduced + Propanoyl-CoA  (cytosol)

Wood Ljungadhl Pathway
1. 5,10-methylenetetrahydrofolate reductase (Ferredoxin) Electron bifurcating (MTHFR5)
   H+ + 5,10-Methylenetetrahydrofolate + 2 Nicotinamide adenine dinucleotide - reduced + Ferredoxin (oxidized form 4:2) <-> 5-Methyltetrahydrofolate + 2 Nicotinamide adenine dinucleotide + Ferredoxin (reduced form 4:2)  (cytosol)
   Genes: WP_090134395.1

Nicotinate and nicotinamide metabolism
1. NAPRTase (NAPRT), EC 2.4.2.11
   H+ + Nicotinate + 5-Phospho-alpha-D-ribose 1-diphosphate -> Nicotinate D-ribonucleotide + Diphosphate  (cytosol)
   Genes: WP_090131374.1

Other
1. Ammomnium proton dissociation (NH3c)
   H+ + Ammonia <-> Ammonium  (cytosol)
   Genes: none (spontaneous)

Biomass and maintenance functions
1. Nucleoside-triphosphatase (ATP) (NTP1), EC 3.6.4.9
   ATP + H2O -> ADP + H+ + Phosphate  (cytosol)
   Genes: WP_090131711.1 or WP_090136056.1 or WP_090136090.1
2. ATP maintenance requirement (ATPM), EC 3.6.1.15, 3.6.1.3, 3.6.1.5
   ATP + H2O -> ADP + H+ + Phosphate  (cytosol)
   Genes: none (spontaneous)

Glutathione metabolism
1. 5-Oxoproline amidohydrolase (ATP-hydrolysing) (ir) (OPAH), EC 3.5.2.9
   ATP + 2 H2O + 5-Oxoproline -> ADP + L-Glutamate + H+ + Phosphate  (cytosol)

Gluconeogenesis
1. Pyruvate dehydrogenase (lipoamide) (PDHa), EC 1.2.4.1
   H+ + Pyruvate + Lipoamide -> CO2 + S-Acetyldihydrolipoamide  (cytosol)
   Genes: WP_090133557.1
2. Pyruvate dehydrogenase (dihydrolipoamide) reversible (PDHbr), EC 2.3.1.12
   Coenzyme A + S-Acetyldihydrolipoamide <-> Acetyl-CoA + Dihydrolipoamide  (cytosol)
   Genes: WP_090133555.1

Respiration
1. Polyphosphate kinase (PPK2r)
   ATP + Diphosphate -> ADP + Inorganic triphosphate  (cytosol)
   Genes: WP_090131220.1

Vitamin B6 metabolism
1. Pyridoxine oxidase (PYDXNO), EC 1.4.3.5
   O2 + Pyridoxine -> Hydrogen peroxide + Pyridoxal  (cytosol)
   Genes: WP_090130740.1 or WP_090131718.1

Pyridoxine Metabolism
1. Pyridoxal oxidase (PYDXO), EC 1.4.3.5
   2 Hydrogen peroxide + Pyridoxamine -> 2 H2O + Ammonium + 0.5 O2 + Pyridoxal  (cytosol)
   Genes: WP_090130740.1

Alternate Carbon source
1. Raffinose hydrolase (RAFHpp), EC 3.2.1.26
   H2O + Raffinose -> D-Fructose + Melibiose  (periplasm)

Pentose and glucuronate interconversions
1. RBK Dr (RBK_Dr), EC 2.7.1.16, 2.7.1.47
   ATP + D-Ribulose -> ADP + H+ + D-Ribulose 5-phosphate  (cytosol)
   Genes: WP_090134307.1

Nucleotides
1. Sulfate adenylyltransferase (SADT), EC 2.7.7.4
   ATP + H+ + Sulfate -> Adenosine 5'-phosphosulfate + Diphosphate  (cytosol)
   Genes: WP_090131667.1 and WP_090131669.1

Secondary transporters
1. D sorbitol transport in via proton symport (SBTt2)
   H+ [extracellular space] + D-Sorbitol [extracellular space] -> H+ [cytosol] + D-Sorbitol [cytosol]
   Genes: WP_090135706.1

Alanine, aspartate and glutamate metabolism
1. Serine-pyruvate aminotransferase (SPTc), EC 2.6.1.51
   Pyruvate + L-Serine <-> L-Alanine + Hydroxypyruvate  (cytosol)
   Genes: WP_090131005.1

Oxidoreduction of electron transfer metabolites
1. Succinyl-coA reductase (NADPH) (SSCOARy), EC 1.2.1.76
   H+ + Nicotinamide adenine dinucleotide phosphate - reduced + Succinyl-CoA <-> Coenzyme A + Nicotinamide adenine dinucleotide phosphate + Succinic semialdehyde  (cytosol)
   Genes: WP_090133104.1

SUCC transport
1. Succinate transport via ABC system (SUCCabc)
   ATP [cytosol] + H2O [cytosol] + Succinate [extracellular space] -> ADP [cytosol] + H+ [cytosol] + Phosphate [cytosol] + Succinate [cytosol]
   Genes: WP_090136221.1

Cofactor and Prosthetic Group Metabolism
1. Hydrogen peroxide reductase (thioredoxin) (THIORDXi), EC 1.11.1.16
   Hydrogen peroxide + Reduced thioredoxin -> 2 H2O + Oxidized thioredoxin  (cytosol)
   Genes: (WP_090131030.1 and WP_090133570.1) or (WP_090131907.1 and WP_090133570.1)

Thiamine metabolism
1. Thiaminase (TMN), EC 3.5.99.2
   H2O + Thiamin -> 4-Amino-5-hydroxymethyl-2-methylpyrimidine + 4-Methyl-5-(2-hydroxyethyl)-thiazole + H+  (cytosol)
   Genes: WP_090131431.1

Tryptophan metabolism
1. Tryptophan transaminase (TRPTA), EC 2.6.1.27
   2-Oxoglutarate + L-Tryptophan <-> L-Glutamate + Indolepyruvate  (cytosol)
   Genes: WP_090132650.1 or WP_090135843.1

Nucleotides and nucleic acids
1. Uricase (URIC), EC 1.7.3.3
   2 H2O + O2 + Urate -> Allantoin + CO2 + Hydrogen peroxide  (cytosol)
   Genes: WP_090134836.1 or WP_090134837.1

Xylan Metabolism
1. Exo-xylosidase (XYLOS2)
   2 H2O + Xylotriose <-> 3 D-Xylose  (cytosol)
   Genes: WP_090135708.1
2. Exo-xylosidase (XYLOS3)
   H2O + Xylobiose <-> 2 D-Xylose  (cytosol)
   Genes: WP_090135708.1